Glyoxylate cycle in Aminobacter aganoensis

Class: Carbohydrate metabolism. Proteins placed by automatic annotation (unreviewed entries).

Sub-pathway: (S)-malate from isocitrate
Step 2 of 2: malate synthase (EC 2.3.3.9). Genes: glcB (GGR00_003100, A0A7X0F987), glcB (GGR00_004259, A0A7X0FB28), glcB (GGR00_001863, A0A7X0KKK0)
  glyoxylate + acetyl-CoA + H2O = (S)-malate + CoA + H(+) [RHEA:18181]
